Organism: Verrucomicrobium spinosum DSM 4136 JCM 18804, genome GCF_000172155.1 (Verrucomicrobiota); 12 of 16 orthologous groups of one pathway present.

- GltA, Citrate synthase (COG0372; EC 2.3.3.16): VSP_RS25735 (WP_009964321.1, 374 aa)
- AcnA, Aconitase A (COG1048; EC 4.2.1.3): VSP_RS30490 (WP_009965499.1, 904 aa)
- IcdM, Isocitrate dehydrogenase (COG2838; EC 1.1.1.42): VSP_RS32475 (WP_009966005.1, 741 aa)
- LeuB, Isocitrate dehydrogenase (COG0473; EC 1.1.1.42): VSP_RS16875 (WP_009962135.1, 367 aa)
- SucA, 2-oxoglutarate dehydrogenase complex, dehydrogenase (E1) component (COG0567; EC 1.2.4.2): VSP_RS20075 (WP_009962934.1, 921 aa)
- SucD, Succinyl-CoA synthetase, alpha subunit (COG0074; EC 6.2.1.5): VSP_RS25750 (WP_009964325.1, 302 aa)
- SucC, Succinyl-CoA synthetase, beta subunit (COG0045; EC 6.2.1.5): VSP_RS25760 (WP_009964327.1, 395 aa)
- SdhA, Succinate dehydrogenase, flavoprotein subunit (COG1053; EC 1.3.5.1): VSP_RS21580 (WP_009963297.1, 672 aa)
- SdhB/FrdB, Succinate dehydrogenase, Fe-S protein subunit (COG0479; EC 1.3.5.1): VSP_RS21585 (WP_009963298.1, 265 aa)
- FumC, Fumarase hydratase, class II (COG0114; EC 4.2.1.2): VSP_RS21455 (WP_009963267.1, 474 aa)
- Mdh, Malate dehydrogenase (COG0039; EC 1.1.1.37): VSP_RS12025 (WP_009960867.1, 328 aa), VSP_RS12055 (WP_232289565.1, 275 aa)
- AllD, Malate dehydrogenase (COG2055; EC 1.1.1.37): VSP_RS06855 (WP_009959619.1, 372 aa)
Not found in this genome: AcnB (COG1049), Icd (COG0538), TtdA (COG1951), FumA (COG1838)

Pathway or system: TCA cycle.
